Organism: Vreelandella nigrificans. Proteins placed by automatic annotation (unreviewed entries).

Sub-pathway: L-seryl-tRNA(Sec) from L-serine and tRNA(Sec)
Step 1 of 1: serine--tRNA ligase (EC 6.1.1.11). Genes: serS (CPA45_03220, A0A2A4HQR2)
  tRNA(Sec) + L-serine + ATP = L-seryl-tRNA(Sec) + AMP + diphosphate + H(+) [RHEA:42580]
  tRNA(Ser) + L-serine + ATP = L-seryl-tRNA(Ser) + AMP + diphosphate + H(+) [RHEA:12292]

Pathway: selenocysteinyl-tRNA(Sec) biosynthesis (aminoacyl-trna biosynthesis) in Vreelandella nigrificans.
